Serotonin biosynthesis in Pterocles burchelli

Class: Aromatic compound metabolism. Proteins placed by automatic annotation (unreviewed entries).

Sub-pathway: serotonin from L-tryptophan
Step 1 of 2: tryptophan 5-monooxygenase (EC 1.14.16.4). Genes: Tph1 (PTEBUR_R03037, A0A7K5Y4W5), Tph2 (PTEBUR_R02430, A0A7K5YT49)
  (6R)-L-erythro-5,6,7,8-tetrahydrobiopterin + L-tryptophan + O2 = 5-hydroxy-L-tryptophan + (4aS,6R)-4a-hydroxy-L-erythro-5,6,7,8-tetrahydrobiopterin [RHEA:16709]
